MapMan bin: Lipid metabolism > lipid trafficking > acyl-CoA-binding protein activities > acyl-CoA-binding protein (ACBP4/5)
Species: Arabidopsis thaliana
Database: MapMan bin assignment (MapMan store resource 532)
Identifier: 5.7.1.2
Parent bin: Lipid metabolism > lipid trafficking > acyl-CoA-binding protein activities

Genes assigned to this bin (2):
- ACBP5 (acyl-CoA binding protein 5)
- ACBP4 (acyl-CoA binding protein 4)
